Organism: Stemphylium lycopersici. Proteins placed by automatic annotation (unreviewed entries).

Sub-pathway: isopentenyl diphosphate from (R)-mevalonate
Step 1 of 3: mevalonate kinase (EC 2.7.1.36). Genes: DDE83_003904 (A0A364N665)
  (R)-mevalonate + ATP = (R)-5-phosphomevalonate + ADP + H(+) [RHEA:17065]
Step 2 of 3: phosphomevalonate kinase (EC 2.7.4.2). Genes: DDE83_007870 (A0A364MVD0)
  (R)-5-phosphomevalonate + ATP = (R)-5-diphosphomevalonate + ADP [RHEA:16341]
Step 3 of 3: diphosphomevalonate decarboxylase (EC 4.1.1.33). Genes: DDE83_006317 (A0A364MZU2)
  (R)-5-diphosphomevalonate + ATP = isopentenyl diphosphate + ADP + CO2 + phosphate [RHEA:23732]

Not placed at a step:
Other members. Genes: DDE83_004224 (A0A364N5D4)

Pathway: isopentenyl diphosphate biosynthesis via mevalonate pathway (isoprenoid biosynthesis) in Stemphylium lycopersici.
